Organism: Lonicera japonica
Source: MapMan bin assignment (PLAZA 5.0)

NADPH-oxidase (6):
Lj1A179T60, Lj2A1045T50, Lj2A176G38, Lj4A919T44, Lj5A85T106, Lj9A489T66

Xanthine dehydrogenase (1):
Lj2A632G19

MapMan bin: Redox homeostasis > controlled reactive oxygen generation
Identifier: 10.1
Parent bin: Redox homeostasis
Child terms with annotated genes: Redox homeostasis > controlled reactive oxygen generation > NADPH-oxidase (Rboh) (6); Redox homeostasis > controlled reactive oxygen generation > xanthine dehydrogenase (1)
